Lipoprotein biosynthesis (N-acyl transfer) in Alteromonas confluentis

Class: Protein modification. Proteins placed by automatic annotation (unreviewed entries).

Member: apolipoprotein N-acyltransferase (EC 2.3.1.269). Genes: lnt (BFC18_03245, A0A1E7ZFN8)
  N-terminal S-1,2-diacyl-sn-glyceryl-L-cysteinyl-[lipoprotein] + a glycerophospholipid = N-acyl-S-1,2-diacyl-sn-glyceryl-L-cysteinyl-[lipoprotein] + a 2-acyl-sn-glycero-3-phospholipid + H(+) [RHEA:48228]
